Urea degradation in Oxynema acuminatum PCC 6304

Class: Nitrogen metabolism. Proteins placed by automatic annotation (unreviewed entries).

Sub-pathway: CO(2) and NH(3) from urea (urease route)
Step 1 of 1: urease (EC 3.5.1.5). Genes: ureB (Oscil6304_3408, K9TKQ1), ureC (Oscil6304_3201, K9TLA1), ureA (Oscil6304_3409, K9TLU5)
  urea + 2 H2O + H(+) = hydrogencarbonate + 2 NH4(+) [RHEA:20557]
